Organism: Caenorhabditis elegans. Proteins placed by automatic annotation (unreviewed entries).

Member: protein xylosyltransferase (EC 2.4.2.26). Genes: sqv-6 (CELE_Y50D4C.4, A0A0K3AYD4)
  L-seryl-[protein] + UDP-alpha-D-xylose = 3-O-(beta-D-xylosyl)-L-seryl-[protein] + UDP + H(+) [RHEA:50192]

Pathway: chondroitin sulfate biosynthesis (glycan metabolism) in Caenorhabditis elegans.
